Sesquiterpenoid and triterpenoid biosynthesis - Streptomyces violaceus
KEGG pathway sjn00909
Organism: Streptomyces violaceus (Prokaryotes > Bacteria > Actinomycetota > Streptomyces)
The steps and any description are KEGG's general ones. This genome's genes are matched to them by orthology.
Class: Metabolism > Metabolism of terpenoids and polyketides

Sesquiterpenoids (C15 terpenoids) are a group of terpenoids consisting of three isoprene units. They are derive from farnesyl diphosphate (FPP) and can be cyclized to produce various skeletal structures. Sesquiterpenoid biosynthesis begins with the loss of diphosphate from FPP under the action of sesquiterpene synthesis enzymes, generating an allylic cation that is highly susceptible to intramolecular attacks. Cyclization of the farnesyl cation may take place onto either of the remaining double bonds with the result that 6-, 10-, or 11-membered rings may be formed. Many sesquiterpenoids have been isolated from plants, fungi, marine organisms, and Streptomyces species. This map shows a few examples of acyclic and cyclic sesquiterpenoids.

[Reactions]
  Squalene <=> Diploptene (R07322, EC 5.4.99.17). Catalysed by squalene-hopene/tetraprenyl-beta-curcumene cyclase: shc (RI060_05745).
  Squalene => Diplopterol. Squalene + H2O <=> Diplopterol (R07323, EC 4.2.1.129). Catalysed by squalene-hopene/tetraprenyl-beta-curcumene cyclase: shc.
  trans,trans-Farnesyl diphosphate => (1E,4S,5E,7R)-Germacra-1(10),5-dien-11-ol. trans,trans-Farnesyl diphosphate + H2O <=> (1E,4S,5E,7R)-Germacra-1(10),5-dien-11-ol + Diphosphate (R07647, EC 4.2.3.22). Catalysed by germacradienol/geosmin synthase: RI060_08975.
  (1E,4S,5E,7R)-Germacra-1(10),5-dien-11-ol => Geosmin. (1E,4S,5E,7R)-Germacra-1(10),5-dien-11-ol + H2O <=> Geosmin + Acetone (R09487, EC 4.1.99.16). Catalysed by germacradienol/geosmin synthase: RI060_08975.
  trans,trans-Farnesyl diphosphate => (-)-Germacrene D. trans,trans-Farnesyl diphosphate <=> (-)-Germacrene D + Diphosphate (R07648, EC 4.2.3.75). Catalysed by germacradienol/geosmin synthase: RI060_08975.
  trans,trans-Farnesyl diphosphate => (+)-epi-Isozizaene. trans,trans-Farnesyl diphosphate <=> (+)-epi-Isozizaene + Diphosphate (R07830, EC 4.2.3.37). Catalysed by epi-isozizaene synthase: RI060_13605.
  (+)-epi-Isozizaene => (5S)-Albaflavenol. (+)-epi-Isozizaene + 2 Reduced [2Fe-2S] ferredoxin + 2 H+ + Oxygen <=> (5S)-Albaflavenol + 2 Oxidized [2Fe-2S] ferredoxin + H2O (R08851, EC 1.14.15.39). Catalysed by epi-isozizaene 5-monooxygenase / beta-farnesene synthase: RI060_13600.
  (5S)-Albaflavenol => Albaflavenone. (5S)-Albaflavenol + 2 Reduced [2Fe-2S] ferredoxin + 2 H+ + Oxygen <=> Albaflavenone + 2 Oxidized [2Fe-2S] ferredoxin + 2 H2O (R08852, EC 1.14.15.39). Catalysed by epi-isozizaene 5-monooxygenase / beta-farnesene synthase: RI060_13600.
  (5S)-Albaflavenol => Albaflavenone. (5R)-Albaflavenol + 2 Reduced [2Fe-2S] ferredoxin + 2 H+ + Oxygen <=> Albaflavenone + 2 Oxidized [2Fe-2S] ferredoxin + 2 H2O (R08854, EC 1.14.15.39). Catalysed by epi-isozizaene 5-monooxygenase / beta-farnesene synthase: RI060_13600.
  (+)-epi-Isozizaene => (5S)-Albaflavenol. (+)-epi-Isozizaene + 2 Reduced [2Fe-2S] ferredoxin + 2 H+ + Oxygen <=> (5R)-Albaflavenol + 2 Oxidized [2Fe-2S] ferredoxin + H2O (R08853, EC 1.14.15.39). Catalysed by epi-isozizaene 5-monooxygenase / beta-farnesene synthase: RI060_13600.
  trans,trans-Farnesyl diphosphate => beta-Farnesene. trans,trans-Farnesyl diphosphate <=> beta-Farnesene + Diphosphate (R08695, EC 4.2.3.47). Catalysed by epi-isozizaene 5-monooxygenase / beta-farnesene synthase: RI060_13600.

[Compounds on the reference map, across all species]
trans,trans-Farnesyl diphosphate; Squalene; (S)-2,3-Epoxysqualene; (2E,6E)-Farnesol; Pentalenene; Trichodiene; Aristolochene; (2Z,6E)-Farnesol; Presqualene diphosphate; 2-trans,6-trans-Farnesal; PR-toxin; Nivalenol; Tetrahymanol; Diplopterol; Diploptene; delta-Cadinene; Gossypol; alpha-Amyrin; beta-Amyrin; Lupeol; Taraxerol; Costunolide; Capsidiol; beta-Caryophyllene; alpha-Farnesene; beta-Farnesene; Germacrene B; Humulene; Longifolene; Nerolidol; beta-Selinene; Solavetivone; Vetispiradiene; Amorpha-4,11-diene; (+)-Germacrene A; (-)-Germacrene D; (1E,4S,5E,7R)-Germacra-1(10),5-dien-11-ol; (+)-epi-Isozizaene; Geosmin; (S)-beta-Bisabolene; gamma-Bisabolene; gamma-Humulene; (+)-Valencene; (5S)-Albaflavenol; Albaflavenone; (5R)-Albaflavenol; 8-epi-Cedrol; Germacra-1(10),4,11(13)-trien-12-ol; Germacrene A acid; 5-Epiaristolochene; Solavetivol; 24-Hydroxy-beta-amyrin; (+)-alpha-Santalene; (+)-alpha-Barbatene; (+)-delta-Selinene; (3R,6E)-Nerolidol; Germacrene C; (E)-gamma-Bisabolene; (E)-alpha-Bisabolene; (S)-beta-Macrocarpene; cis-Muurola-3,5-diene; Patchoulol; Isomultiflorenol; Cucurbitadienol; Protostadienol; Arabidiol; Dammarenediol-II; Thalianol; Germanicol; Dammara-20,24-diene; Camelliol C; Lupan-3beta,20-diol; (+)-beta-Chamigrene; Parkeol; Pentalen-13-al; (+)-beta-Caryophyllene; (+)-Caryolan-1-ol; 7-epi-alpha-Selinene; 5-epi-alpha-Selinene; Avermitilol; Achilleol B; alpha-seco-Amyrin; Marneral; beta-seco-Amyrin; Tirucalla-7,24-dien-3beta-ol; Baruol; (E)-2-epi-beta-Caryophyllene; (+)-epi-alpha-Bisabolol; (+)-Thujopsene

[Related pathways]
  Terpenoid backbone biosynthesis
